Pathway: RNA degradation - Achromobacter deleyi
KEGG pathway ady03018
Organism: Achromobacter deleyi (Prokaryotes > Bacteria > Betaproteobacteria > Achromobacter)
Genes are placed on KEGG's reference pathway by orthology. The organism may not use every step.
Class: Genetic Information Processing > Folding, sorting and degradation

Genes:
  HLG70_18170: RNA pyrophosphohydrolase [K08311; EC 3.6.1.-]
  HLG70_15210: Rne/Rng family ribonuclease [K08300; EC 3.1.26.12]
  eno (HLG70_00325): phosphopyruvate hydratase [K01689; EC 4.2.1.11]
  eno (HLG70_14825): phosphopyruvate hydratase [K01689; EC 4.2.1.11]
  pnp (HLG70_16315): polyribonucleotide nucleotidyltransferase [K00962; EC 2.7.7.8]
  HLG70_21070: DEAD/DEAH box helicase [K11927; EC 5.6.2.7]
  HLG70_16835: DEAD/DEAH box helicase [K11927; EC 5.6.2.7]
  rnr (HLG70_13270): ribonuclease R [K12573; EC 3.1.13.1]
  recQ (HLG70_16975): DNA helicase RecQ [K03654; EC 5.6.2.4]
  rho (HLG70_12790): transcription termination factor Rho [K03628]
  dnaK (HLG70_16685): molecular chaperone DnaK [K04043]
  groL (HLG70_26360): chaperonin GroEL [K04077; EC 5.6.1.7]
  hfq (HLG70_12540): RNA chaperone Hfq [K03666]
  ppk1 (HLG70_28925): polyphosphate kinase 1 [K00937; EC 2.7.4.1]
  ppk2 (HLG70_02640): polyphosphate kinase 2 [K22468; EC 2.7.4.34]
  ppk2 (HLG70_07870): polyphosphate kinase 2 [K22468; EC 2.7.4.34]
  pcnB (HLG70_17335): polynucleotide adenylyltransferase PcnB [K00970; EC 2.7.7.19]
